Organism: Penicillium vulpinum. Proteins placed by automatic annotation (unreviewed entries).

Sub-pathway: allantoate from (S)-allantoin
Step 1 of 1: allantoinase (EC 3.5.2.5). Genes: PENVUL_c003G03761 (A0A1V6SAF1)
  (S)-allantoin + H2O = allantoate + H(+) [RHEA:17029]

Pathway: (S)-allantoin degradation (nitrogen metabolism) in Penicillium vulpinum.
